Malonyl-CoA biosynthesis in Algibacter pectinivorans

Class: Lipid metabolism. Proteins placed by automatic annotation (unreviewed entries).

Sub-pathway: malonyl-CoA from acetyl-CoA
Step 1 of 1: biotin carboxylase (EC 6.3.4.14). Genes: SAMN04487987_102325 (A0A1I1NJ54)
  N(6)-biotinyl-L-lysyl-[protein] + hydrogencarbonate + ATP = N(6)-carboxybiotinyl-L-lysyl-[protein] + ADP + phosphate + H(+) [RHEA:13501]
Step 1 of 1: acetyl-CoA carboxytransferase (EC 2.1.3.15). Genes: accD (SAMN04487987_10565, A0A1I1Q6K9), accA (SAMN04487987_109172, A0A1I1RF21)
  N(6)-carboxybiotinyl-L-lysyl-[protein] + acetyl-CoA = N(6)-biotinyl-L-lysyl-[protein] + malonyl-CoA [RHEA:54728]

Not placed at a step:
Other members. Genes: SAMN04487987_107134 (A0A1I1QZD0)
